A KEGG organism pathway
Organism: Tetragenococcus osmophilus (Prokaryotes > Bacteria > Bacilli > Tetragenococcus)
Genes are placed on KEGG's reference pathway by orthology. The organism may not use every step.

Reaction sequence 1:
(1) L-Glutamate => L-Glutamyl 5-phosphate. ATP + L-Glutamate <=> ADP + L-Glutamyl 5-phosphate (R00239, EC 2.7.2.11). Catalysed by glutamate 5-kinase: proB (C7K38_04300).
(2) L-Glutamyl 5-phosphate => L-Glutamate 5-semialdehyde. L-Glutamate 5-semialdehyde + Orthophosphate + NADP+ <=> L-Glutamyl 5-phosphate + NADPH + H+ (R03313, EC 1.2.1.41). Catalysed by glutamate-5-semialdehyde dehydrogenase: C7K38_04305.
(3) L-Glutamate 5-semialdehyde <=> (S)-1-Pyrroline-5-carboxylate. L-Glutamate 5-semialdehyde <=> (S)-1-Pyrroline-5-carboxylate + H2O (R03314). Non-enzymatic.
(4) (S)-1-Pyrroline-5-carboxylate <=> L-Proline. L-Proline + NADP+ <=> (S)-1-Pyrroline-5-carboxylate + NADPH + H+ (R01251, EC 1.5.1.2). Catalysed by pyrroline-5-carboxylate reductase: C7K38_03595.

Further reactions:
N4-Acetylaminobutanal => 4-Acetamidobutanoate. N4-Acetylaminobutanal + NAD+ + H2O <=> 4-Acetamidobutanoate + NADH + H+ (R05050, EC 1.2.1.3). Catalysed by aldehyde dehydrogenase (NAD+): C7K38_09665.
(S)-1-Pyrroline-5-carboxylate <=> L-Proline. L-Proline + NAD+ <=> (S)-1-Pyrroline-5-carboxylate + NADH + H+ (R01248, EC 1.5.1.2). Catalysed by pyrroline-5-carboxylate reductase: C7K38_03595.
L-Arginine => L-Ornithine. L-Arginine + H2O <=> L-Ornithine + Urea (R00551, EC 3.5.3.1). Catalysed by arginase: C7K38_01405.
4-Aminobutyraldehyde => 4-Aminobutanoate. 4-Aminobutyraldehyde + NADP+ + H2O <=> 4-Aminobutanoate + NADPH + H+ (R01986, EC 1.2.1.3). Catalysed by aldehyde dehydrogenase (NAD+): C7K38_09665.
4-Aminobutyraldehyde => 4-Aminobutanoate. 4-Aminobutyraldehyde + NAD+ + H2O <=> 4-Aminobutanoate + NADH + H+ (R02549, EC 1.2.1.3). Catalysed by aldehyde dehydrogenase (NAD+): C7K38_09665.
Putrescine => N-Acetylputrescine. Acetyl-CoA + Putrescine <=> CoA + N-Acetylputrescine (R01154, EC 2.3.1.57). Catalysed by diamine N-acetyltransferase: C7K38_06445.
Creatinine => N-Methylhydantoin. Creatinine + H2O <=> N-Methylhydantoin + Ammonia (R02922, EC 3.5.4.21). Catalysed by cytosine/creatinine deaminase: C7K38_01830.
L-1-Pyrroline-3-hydroxy-5-carboxylate => Hydroxyproline. Hydroxyproline + NAD+ <=> L-1-Pyrroline-3-hydroxy-5-carboxylate + NADH + H+ (R03291, EC 1.5.1.2). Catalysed by pyrroline-5-carboxylate reductase: C7K38_03595.
L-1-Pyrroline-3-hydroxy-5-carboxylate => Hydroxyproline. Hydroxyproline + NADP+ <=> L-1-Pyrroline-3-hydroxy-5-carboxylate + NADPH + H+ (R03293, EC 1.5.1.2). Catalysed by pyrroline-5-carboxylate reductase: C7K38_03595.
Peptide => L-Proline. Peptide + H2O <=> L-Proline + Peptide (R00135, EC 3.4.11.5). Catalysed by proline iminopeptidase: C7K38_04685.

Name of this pathway: Arginine and proline metabolism - Tetragenococcus osmophilus
KEGG pathway too00330
Class: Metabolism > Amino acid metabolism

Modules complete in this genome:
Proline biosynthesis, glutamate => proline (M00015)
